# Oxidative phosphorylation - Corallococcus exiguus
KEGG pathway cexi00190
Organism: Corallococcus exiguus (Prokaryotes > Bacteria > Myxococcota > Corallococcus)
Projected from a reference pathway through KEGG orthologs, so not all of it need apply to this organism.
Class: Metabolism > Energy metabolism

[Genes]
* ACN6A2_32055: NADH-quinone oxidoreductase subunit
* ACN6A2_32050: NADH-quinone oxidoreductase subunit
* ACN6A2_32030: NADH-quinone oxidoreductase subunit

[Modules complete in this genome]
* NADH:quinone oxidoreductase, prokaryotes (M00144)
* Cytochrome c oxidase, prokaryotes (M00155)
* F-type ATPase, prokaryotes and chloroplasts (M00157)
